L-cysteine biosynthesis in Thermogutta terrifontis

Class: Amino-acid biosynthesis. Proteins placed by automatic annotation (unreviewed entries).

Other members. Genes: THTE_1152 (A0A286RCR5)
